FAD biosynthesis in Mycobacterium haemophilum

Class: Cofactor biosynthesis. Proteins placed by automatic annotation (unreviewed entries).

Sub-pathway: FAD from FMN
Step 1 of 1: FAD synthase (EC 2.7.7.2); riboflavin kinase (EC 2.7.1.26). Genes: ABH38_14295 (A0A0I9U158)
  FMN + ATP + H(+) = FAD + diphosphate [RHEA:17237]
  riboflavin + ATP = FMN + ADP + H(+) [RHEA:14357]
